Organism: Ignavigranum ruoffiae. Proteins placed by automatic annotation (unreviewed entries).

Sub-pathway: sirohydrochlorin from precorrin-2
Step 1 of 1: precorrin-2 dehydrogenase (EC 1.3.1.76). Genes: SAMN04488558_10424 (A0A1H9CG41)
  precorrin-2 + NAD(+) = sirohydrochlorin + NADH + 2 H(+) [RHEA:15613]

Pathway: siroheme biosynthesis (porphyrin-containing compound metabolism) in Ignavigranum ruoffiae.
